Thiamine metabolism - Candidatus Phytoplasma solani
KEGG pathway psol00730
Organism: Candidatus Phytoplasma solani (Prokaryotes > Bacteria > Mycoplasmatota > Phytoplasma)
The steps and any description are KEGG's general ones. This genome's genes are matched to them by orthology.
Only part of this genome's gene assignments is listed here.
Class: Metabolism > Metabolism of cofactors and vitamins

[Reactions]
Adenylyl-[sulfur-carrier protein] => Thiocarboxy-[sulfur-carrier protein]. [Enzyme]-S-sulfanylcysteine + Adenylyl-[sulfur-carrier protein] + Reduced acceptor <=> AMP + Thiocarboxy-[sulfur-carrier protein] + [Enzyme]-cysteine + Acceptor (R07461, EC 2.8.1.4). Catalysed by tRNA uracil 4-sulfurtransferase: thiI (S284_03130).
Thiamin monophosphate => Thiamine. Thiamin monophosphate + H2O <=> Thiamine + Orthophosphate (R02135, EC 3.1.3.100). Catalysed by ribosome biogenesis GTPase / thiamine phosphate phosphatase: engC (S284_03540).
Thiamin diphosphate => Thiamin monophosphate. Thiamin diphosphate + H2O <=> Thiamin monophosphate + Orthophosphate (R00615, EC 3.6.1.-). Catalysed by ribosome biogenesis GTPase / thiamine phosphate phosphatase: engC.
Thiamin diphosphate => Thiamin triphosphate. Thiamin diphosphate + ADP <=> Thiamin triphosphate + AMP (R11319, EC 2.7.4.3). Catalysed by adenylate kinase: adk (S284_01580).
